# Protein export - Rhizobium indigoferae
KEGG pathway rif03060
Organism: Rhizobium indigoferae (Prokaryotes > Bacteria > Alphaproteobacteria > Rhizobium)
Derived from the reference map by orthology, which does not show that the pathway is active here.
Only part of this genome's gene assignments is listed here.
Class: Genetic Information Processing > Folding, sorting and degradation

The protein export is the active transport of proteins from the cytoplasm to the exterior of the cell, or to the periplasmic compartment in Gram-negative bacteria. The sec dependent pathway is the general protein export system that transports newly synthesized proteins into or across the cell membrane. The translocation channel is formed from a conserved trimeric membrane protein complex, called the Sec61/SecY complex. The twin-arginine translocation (Tat) pathway is another protein transport system that transports folded proteins in bacteria, archaea, and chloroplasts. Many Tat systems comprise three functionally different membrane proteins, TatA, TatB, and TatC, but TatA and TatE seem to have overlapping functions, with TatA having by far the more important role.

## Genes
- ffs (U5G49_004523): signal recognition particle 4.5S RNA [K01983]
- secA (U5G49_003950): preprotein translocase subunit SecA [K03070; EC 7.4.2.8]
- secB (U5G49_004389): preprotein translocase subunit SecB [K03071]
- secE (U5G49_001457): preprotein translocase subunit SecE [K03073]
- secG (U5G49_002053): preprotein translocase subunit SecG [K03075]
- secY (U5G49_001491): preprotein translocase subunit SecY [K03076]
- lepB (U5G49_001181): signal peptidase I [K03100; EC 3.4.21.89]
- lspA (U5G49_000039): signal peptidase II [K03101; EC 3.4.23.36]
- ffh (U5G49_004180): signal recognition particle protein [K03106; EC 3.6.5.4]
- ftsY (U5G49_004176): fused signal recognition particle receptor [K03110]
- tatB (U5G49_001657): sec-independent protein translocase protein TatB [K03117]
- tatC (U5G49_001658): sec-independent protein translocase protein TatC [K03118]
- yajC (U5G49_001664): preprotein translocase subunit YajC [K03210]
- yidC (U5G49_000082): YidC/Oxa1 family membrane protein insertase [K03217]
- secD (U5G49_000316): SecD/SecF fusion protein [K12257]
- secDF (U5G49_001665): SecD/SecF fusion protein [K12257]
